Sphingolipid metabolism in Leptonychotes weddellii

Class: Lipid metabolism. Proteins placed by automatic annotation (unreviewed entries).

Member: ceramide glucosyltransferase (EC 2.4.1.80). Genes: UGCG (A0A2U3XQ05)
  an N-acylsphing-4-enine + UDP-alpha-D-glucose = a beta-D-glucosyl-(1<->1')-N-acylsphing-4-enine + UDP + H(+) [RHEA:12088]
  N-(9Z-octadecenoyl)-sphing-4-enine + UDP-alpha-D-xylose = beta-D-xylosyl-(1<->1')-N-(9Z-octadecenoyl)-sphing-4-enine + UDP + H(+) [RHEA:70247]
  UDP-alpha-D-xylose + an N-acylsphing-4-enine = a beta-D-xylosyl-(1<->1')-N-acylsphing-4-enine + UDP + H(+) [RHEA:70243]
Member: sphingomyelin phosphodiesterase (EC 3.1.4.12). Genes: SMPD3 (A0A2U3XFN4)
  a sphingomyelin + H2O = phosphocholine + an N-acylsphing-4-enine + H(+) [RHEA:19253]
  an N-(acyl)-sphingosylphosphocholine + H2O = an N-acyl-sphingoid base + phosphocholine + H(+) [RHEA:45300]
  1-O-octadecyl-sn-glycero-3-phosphocholine + H2O = 1-O-octadecyl-sn-glycerol + phosphocholine + H(+) [RHEA:39923]
  a sphingosylphosphocholine + H2O = a sphingoid base + phosphocholine + H(+) [RHEA:45296]
  1-hexadecanoyl-sn-glycero-3-phosphocholine + H2O = 1-hexadecanoyl-sn-glycerol + phosphocholine + H(+) [RHEA:41119]
  N-(hexadecanoyl)-sphing-4-enine-1-phosphocholine + H2O = N-hexadecanoylsphing-4-enine + phosphocholine + H(+) [RHEA:45644]
  N-(tetracosanoyl)-sphing-4-enine-1-phosphocholine + H2O = N-tetracosanoyl-sphing-4-enine + phosphocholine + H(+) [RHEA:45324]
  N-(15Z-tetracosenoyl)sphing-4-enine-1-phosphocholine + H2O = N-(15Z-tetracosenoyl)-sphing-4-enine + phosphocholine + H(+) [RHEA:45320]
Member: sphingomyelin phosphodiesterase (EC 3.1.4.12). Genes: LOC102736402 (A0A7F8RVL5)
  a sphingomyelin + H2O = phosphocholine + an N-acylsphing-4-enine + H(+) [RHEA:19253]
  an N-(acyl)-sphingosylphosphocholine + H2O = an N-acyl-sphingoid base + phosphocholine + H(+) [RHEA:45300]
  1-hexadecanoyl-sn-glycero-3-phosphocholine + H2O = 1-hexadecanoyl-sn-glycerol + phosphocholine + H(+) [RHEA:41119]
  1-O-octadecyl-sn-glycero-3-phosphocholine + H2O = 1-O-octadecyl-sn-glycerol + phosphocholine + H(+) [RHEA:39923]
  a sphingosylphosphocholine + H2O = a sphingoid base + phosphocholine + H(+) [RHEA:45296]
  N-(hexadecanoyl)-sphing-4-enine-1-phosphocholine + H2O = N-hexadecanoylsphing-4-enine + phosphocholine + H(+) [RHEA:45644]
Member: ceramidase (EC 3.5.1.23). Genes: ACER3 (A0A2U3XHG7), LOC102734594 (A0A2U3YDW7), ACER1 (A0A2U3Z345), LOC102751101 (A0A2U3Z608)
  an N-acylsphing-4-enine + H2O = sphing-4-enine + a fatty acid [RHEA:20856]
  N-(9Z-octadecenoyl)-sphing-4-enine + H2O = sphing-4-enine + (9Z)-octadecenoate [RHEA:41299]
  an N-acylsphinganine + H2O = sphinganine + a fatty acid [RHEA:33551]
Member: sphingosine N-acyltransferase (EC 2.3.1.24). Genes: CERS5 (A0A2U3XUT9)
  sphing-4-enine + a fatty acyl-CoA = an N-acylsphing-4-enine + CoA + H(+) [RHEA:23768]
  sphinganine + octadecanoyl-CoA = N-(octadecanoyl)-sphinganine + CoA + H(+) [RHEA:36547]
  hexacosanoyl-CoA + sphinganine = N-hexacosanoylsphinganine + CoA + H(+) [RHEA:33351]
  eicosanoyl-CoA + sphinganine = N-eicosanoylsphinganine + CoA + H(+) [RHEA:36555]
  tetracosanoyl-CoA + sphinganine = N-tetracosanoylsphinganine + CoA + H(+) [RHEA:33591]
  docosanoyl-CoA + sphinganine = N-docosanoylsphinganine + CoA + H(+) [RHEA:36535]
  sphing-4-enine + octadecanoyl-CoA = N-octadecanoylsphing-4-enine + CoA + H(+) [RHEA:36691]
Member: sphingosine N-acyltransferase (EC 2.3.1.24). Genes: CERS6 (A0A2U3XN98), CERS4 (A0A2U3XR50), CERS5 (A0A7F8QXY2)
  sphing-4-enine + a fatty acyl-CoA = an N-acylsphing-4-enine + CoA + H(+) [RHEA:23768]
  sphinganine + octadecanoyl-CoA = N-(octadecanoyl)-sphinganine + CoA + H(+) [RHEA:36547]
  hexacosanoyl-CoA + sphinganine = N-hexacosanoylsphinganine + CoA + H(+) [RHEA:33351]
  eicosanoyl-CoA + sphinganine = N-eicosanoylsphinganine + CoA + H(+) [RHEA:36555]
  docosanoyl-CoA + sphinganine = N-docosanoylsphinganine + CoA + H(+) [RHEA:36535]
  tetracosanoyl-CoA + sphinganine = N-tetracosanoylsphinganine + CoA + H(+) [RHEA:33591]
  sphing-4-enine + octadecanoyl-CoA = N-octadecanoylsphing-4-enine + CoA + H(+) [RHEA:36691]
Member: sphingosine N-acyltransferase (EC 2.3.1.24). Genes: CERS2 (A0A2U3XAA3), CERS3 (A0A7F8RLP0)
  sphinganine + octadecanoyl-CoA = N-(octadecanoyl)-sphinganine + CoA + H(+) [RHEA:36547]
  sphing-4-enine + a fatty acyl-CoA = an N-acylsphing-4-enine + CoA + H(+) [RHEA:23768]
  hexacosanoyl-CoA + sphinganine = N-hexacosanoylsphinganine + CoA + H(+) [RHEA:33351]
  eicosanoyl-CoA + sphinganine = N-eicosanoylsphinganine + CoA + H(+) [RHEA:36555]
  tetracosanoyl-CoA + sphinganine = N-tetracosanoylsphinganine + CoA + H(+) [RHEA:33591]
  docosanoyl-CoA + sphinganine = N-docosanoylsphinganine + CoA + H(+) [RHEA:36535]
  sphing-4-enine + octadecanoyl-CoA = N-octadecanoylsphing-4-enine + CoA + H(+) [RHEA:36691]
Member: sphingosine N-acyltransferase (EC 2.3.1.24). Genes: CERS5 (A0A7F8QXV4)
  sphinganine + octadecanoyl-CoA = N-(octadecanoyl)-sphinganine + CoA + H(+) [RHEA:36547]
  sphing-4-enine + a fatty acyl-CoA = an N-acylsphing-4-enine + CoA + H(+) [RHEA:23768]
  hexacosanoyl-CoA + sphinganine = N-hexacosanoylsphinganine + CoA + H(+) [RHEA:33351]
  eicosanoyl-CoA + sphinganine = N-eicosanoylsphinganine + CoA + H(+) [RHEA:36555]
  docosanoyl-CoA + sphinganine = N-docosanoylsphinganine + CoA + H(+) [RHEA:36535]
  tetracosanoyl-CoA + sphinganine = N-tetracosanoylsphinganine + CoA + H(+) [RHEA:33591]
  sphing-4-enine + octadecanoyl-CoA = N-octadecanoylsphing-4-enine + CoA + H(+) [RHEA:36691]
Other members. Genes: SPTSSB (A0A7F8R9F2)
